# Cell cycle organisation > cell cycle control > cyclin-dependent regulation > cyclin activities > cyclin (CYCC)

Organism: Petunia axillaris
Source: MapMan bin assignment (PLAZA 5.0)

Genes assigned to this bin (1):
- Peaxi162Scf00487g00620

Identifier: 13.1.1.1.3
Parent bin: Cell cycle organisation > cell cycle control > cyclin-dependent regulation > cyclin activities
